# Valine, leucine and isoleucine biosynthesis - Desulfovibrio fairfieldensis
KEGG pathway dfi00290
Organism: Desulfovibrio fairfieldensis (Prokaryotes > Bacteria > Thermodesulfobacteriota > Desulfovibrio)
Genes are placed on KEGG's reference pathway by orthology. The organism may not use every step.
Class: Metabolism > Amino acid metabolism

[Valine/isoleucine biosynthesis, pyruvate => valine / 2-oxobutanoate => isoleucine (module M00019, complete in this genome)]
1. Pyruvate => (S)-2-Acetolactate. (S)-2-Acetolactate + CO2 <=> 2 Pyruvate (R00226, EC 2.2.1.6). Catalysed by acetolactate synthase I/II/III large subunit: AXF13_01640; acetolactate synthase I/III small subunit: AXF13_01645.
2. (S)-2-Acetolactate <=> 3-Hydroxy-3-methyl-2-oxobutanoic acid (R05071, EC 1.1.1.86). Catalysed by ketol-acid reductoisomerase: AXF13_01650.
3. 3-Hydroxy-3-methyl-2-oxobutanoic acid <=> (R)-2,3-Dihydroxy-3-methylbutanoate. (R)-2,3-Dihydroxy-3-methylbutanoate + NADP+ <=> 3-Hydroxy-3-methyl-2-oxobutanoic acid + NADPH + H+ (R04440, EC 1.1.1.86). Catalysed by ketol-acid reductoisomerase: AXF13_01650.
  Alternative to steps 2-3: (S)-2-Acetolactate => (R)-2,3-Dihydroxy-3-methylbutanoate. (R)-2,3-Dihydroxy-3-methylbutanoate + NADP+ <=> (S)-2-Acetolactate + NADPH + H+ (R04439, EC 1.1.1.86). Catalysed by ketol-acid reductoisomerase: AXF13_01650.
4. (R)-2,3-Dihydroxy-3-methylbutanoate => 3-Methyl-2-oxobutanoic acid. (R)-2,3-Dihydroxy-3-methylbutanoate <=> 3-Methyl-2-oxobutanoic acid + H2O (R04441, EC 4.2.1.9). Catalysed by dihydroxy-acid dehydratase: AXF13_14740.
5. 3-Methyl-2-oxobutanoic acid => L-Valine. L-Valine + 2-Oxoglutarate <=> 3-Methyl-2-oxobutanoic acid + L-Glutamate (R01214, EC 2.6.1.42). Catalysed by branched-chain amino acid aminotransferase: AXF13_11265, AXF13_12755.
6. New starting compound: 2-Oxobutanoate => (S)-2-Aceto-2-hydroxybutanoate. Pyruvate + 2-Oxobutanoate <=> (S)-2-Aceto-2-hydroxybutanoate + CO2 (R08648, EC 2.2.1.6). Catalysed by acetolactate synthase I/II/III large subunit: AXF13_01640; acetolactate synthase I/III small subunit: AXF13_01645.
7. (S)-2-Aceto-2-hydroxybutanoate <=> (R)-3-Hydroxy-3-methyl-2-oxopentanoate (R05069, EC 1.1.1.86). Catalysed by ketol-acid reductoisomerase: AXF13_01650.
8. (R)-3-Hydroxy-3-methyl-2-oxopentanoate <=> (R)-2,3-Dihydroxy-3-methylpentanoate. (R)-2,3-Dihydroxy-3-methylpentanoate + NADP+ <=> (R)-3-Hydroxy-3-methyl-2-oxopentanoate + NADPH + H+ (R05068, EC 1.1.1.86). Catalysed by ketol-acid reductoisomerase: AXF13_01650.
9. (R)-2,3-Dihydroxy-3-methylpentanoate => (S)-3-Methyl-2-oxopentanoic acid. (R)-2,3-Dihydroxy-3-methylpentanoate <=> (S)-3-Methyl-2-oxopentanoic acid + H2O (R05070, EC 4.2.1.9). Catalysed by dihydroxy-acid dehydratase: AXF13_14740.
10. (S)-3-Methyl-2-oxopentanoic acid => L-Isoleucine. L-Isoleucine + 2-Oxoglutarate <=> (S)-3-Methyl-2-oxopentanoic acid + L-Glutamate (R02199, EC 2.6.1.42). Catalysed by branched-chain amino acid aminotransferase: AXF13_11265, AXF13_12755.

[Leucine biosynthesis, 2-oxoisovalerate => 2-oxoisocaproate (module M00432, complete in this genome)]
1. 3-Methyl-2-oxobutanoic acid + Acetyl-CoA => alpha-Isopropylmalate. alpha-Isopropylmalate + CoA <=> Acetyl-CoA + 3-Methyl-2-oxobutanoic acid + H2O (R01213, EC 2.3.3.13). Catalysed by 2-isopropylmalate synthase: AXF13_00445.
2. alpha-Isopropylmalate <=> (2R,3S)-3-Isopropylmalate. alpha-Isopropylmalate <=> 2-Isopropylmaleate + H2O (R03968, EC 4.2.1.33). Catalysed by 3-isopropylmalate/(R)-2-methylmalate dehydratase large subunit: AXF13_00450; 3-isopropylmalate/(R)-2-methylmalate dehydratase small subunit: leuD (AXF13_00455). Then: (2R,3S)-3-Isopropylmalate <=> 2-Isopropylmaleate + H2O (R04001, EC 4.2.1.33). Catalysed by 3-isopropylmalate/(R)-2-methylmalate dehydratase large subunit: AXF13_00450; 3-isopropylmalate/(R)-2-methylmalate dehydratase small subunit: leuD.
3. (2R,3S)-3-Isopropylmalate => 4-Methyl-2-oxopentanoate. (2R,3S)-3-Isopropylmalate + NAD+ <=> (2S)-2-Isopropyl-3-oxosuccinate + NADH + H+ (R04426, EC 1.1.1.85). Catalysed by 3-isopropylmalate dehydrogenase: AXF13_00460. Then: 4-Methyl-2-oxopentanoate + CO2 <=> (2S)-2-Isopropyl-3-oxosuccinate (R01652). Non-enzymatic.

[Isoleucine biosynthesis, pyruvate => 2-oxobutanoate (module M00535, partly present)]
1. Pyruvate => (R)-2-Methylmalate. Reaction R07399. No gene is listed for this step.
2. (R)-2-Methylmalate => 2-Methylmaleate. (R)-2-Methylmalate <=> 2-Methylmaleate + H2O (R03896, EC 4.2.1.35). Catalysed by 3-isopropylmalate/(R)-2-methylmalate dehydratase large subunit: AXF13_00450; 3-isopropylmalate/(R)-2-methylmalate dehydratase small subunit: leuD.
3. 2-Methylmaleate => D-erythro-3-Methylmalate. 2-Methylmaleate + H2O <=> D-erythro-3-Methylmalate (R03898, EC 4.2.1.35). Catalysed by 3-isopropylmalate/(R)-2-methylmalate dehydratase large subunit: AXF13_00450; 3-isopropylmalate/(R)-2-methylmalate dehydratase small subunit: leuD.
4. D-erythro-3-Methylmalate => 2-Oxobutanoate. 2-Oxobutanoate + CO2 + NADH + H+ <=> D-erythro-3-Methylmalate + NAD+ (R00994, EC 1.1.1.85). Catalysed by 3-isopropylmalate dehydrogenase: AXF13_00460.

[Further reactions]
  L-Threonine => 2-Oxobutanoate. L-Threonine <=> 2-Oxobutanoate + Ammonia (R00996, EC 4.3.1.19). Catalysed by threonine dehydratase: AXF13_09665.
  L-Leucine <=> 4-Methyl-2-oxopentanoate. L-Leucine + 2-Oxoglutarate <=> 4-Methyl-2-oxopentanoate + L-Glutamate (R01090, EC 2.6.1.42). Catalysed by branched-chain amino acid aminotransferase: AXF13_11265, AXF13_12755.

[Modules complete in this genome]
  Valine/isoleucine biosynthesis, pyruvate => valine / 2-oxobutanoate => isoleucine (M00019)
  Isoleucine biosynthesis, threonine => 2-oxobutanoate => isoleucine (M00570)
  Leucine biosynthesis, 2-oxoisovalerate => 2-oxoisocaproate (M00432)
